Organism: Anoxybacteroides voinovskiense. Proteins placed by automatic annotation (unreviewed entries).

Member: galactokinase (EC 2.7.1.6). Genes: galK (GGR02_000686, A0A840DMP7)
  alpha-D-galactose + ATP = alpha-D-galactose 1-phosphate + ADP + H(+) [RHEA:13553]
Member: UDP-glucose--hexose-1-phosphate uridylyltransferase (EC 2.7.7.12). Genes: galT (GGR02_000684, A0A840DML2)
  alpha-D-galactose 1-phosphate + UDP-alpha-D-glucose = alpha-D-glucose 1-phosphate + UDP-alpha-D-galactose [RHEA:13989]
Member: UDP-glucose 4-epimerase (EC 5.1.3.2). Genes: GGR02_000685 (A0A840DIQ0)
  UDP-alpha-D-glucose = UDP-alpha-D-galactose [RHEA:22168]

Pathway: galactose metabolism (carbohydrate metabolism) in Anoxybacteroides voinovskiense.
